Cysteine Metabolism in Aneurinibacillus thermoaerophilus L 420 91
Subsystem of EMBL GEMs Aneurinibacillus thermoaerophilus L 420 91, a genome-scale metabolic model of Aneurinibacillus thermoaerophilus L 420 91. It holds 12 reactions and 13 genes.
The model file names no subsystems; reactions are grouped by the subsystem or pathway that their identifiers have in BiGG, VMH, KEGG or MetaCyc, so a group may be only a fragment of its pathway.

- Cys-Gly + H2O → L-Cysteine + Glycine in the cytosol. Alanyl aminopeptidase (cys-gly) (EC 3.4.13.18), encoded by K3F53_RS15390 or K3F53_RS05275.
- O-Acetyl-L-serine + Reduced thioredoxin + Thiosulfate ⇌ Acetate + L-Cysteine + H+ + Sulfite + Oxidized thioredoxin in the cytosol. Cysteine synthase  Thiosulfate (EC 2.5.1.47, 2.5.1.49, 4.2.99.8), encoded by cysK.
- L-Cysteine → L-Alanine + Sulfur in the cytosol. Cysteine desulfurase, encoded by K3F53_RS05275.
- 2-Oxoglutarate + L-Cysteine ⇌ L-Glutamate + Mercaptopyruvate in the cytosol. Cysteine transaminase (EC 2.6.1.3), encoded by K3F53_RS15790.
- ATP + GTP + H2O + Sulfate → Adenosine 5'-phosphosulfate + GDP + Phosphate + Diphosphate in the cytosol. Sulfate adenyltransferase (EC 2.7.7.4), encoded by tuf.
- Adenosine 5'-phosphosulfate + ATP → ADP + H+ + 3'-Phosphoadenylyl sulfate in the cytosol. Adenylyl-sulfate kinase (EC 2.7.1.25), encoded by K3F53_RS17355 or WP_091260474.1.
- 3'-Phosphoadenylyl sulfate + Reduced thioredoxin → 2 H+ + Adenosine 3',5'-bisphosphate + Sulfite + Oxidized thioredoxin in the cytosol. Phosphoadenylyl-sulfate reductase (thioredoxin) (EC 1.8.4.8), encoded by WP_091260485.1.
- H2O + Adenosine 3',5'-bisphosphate → AMP + Phosphate in the cytosol. 3',5'-bisphosphate nucleotidase (EC 3.1.3.7), encoded by surE.
- Acetyl-CoA + L-Serine ⇌ O-Acetyl-L-serine + CoA in the cytosol. Serine O-acetyltransferase (EC 2.3.1.30), encoded by cysE or K3F53_RS01330.
- O-Acetyl-L-serine + Hydrogen sulfide → Acetate + L-Cysteine + H+ in the cytosol. Cysteine synthase (EC 2.5.1.65), encoded by WP_091261392.1.
- O-Acetyl-L-serine + Hydrogen sulfide → Acetate + L-Cysteine in the cytosol. Cysteine synthase (EC 2.5.1.47, 2.5.1.65), encoded by cysK.
- O-Acetyl-L-serine + Thiosulfate → Acetate + S-Sulfo-L-cysteine in the cytosol. O-acetyl-L-serine sulfhydrylase (EC 2.5.1.47), encoded by cysK or fliI.